7-cyano-7-deazaguanine biosynthesis in Ruegeria atlantica

Class: Purine metabolism. Proteins placed by automatic annotation (unreviewed entries).

Member: 6-carboxytetrahydropterin synthase (EC 4.1.2.50). Genes: queD (RUM4293_00890, A0A0P1EIZ0)
  7,8-dihydroneopterin 3'-triphosphate + H2O = 6-carboxy-5,6,7,8-tetrahydropterin + triphosphate + acetaldehyde + 2 H(+) [RHEA:27966]
Member: 7-cyano-7-deazaguanine synthase (EC 6.3.4.20). Genes: queC (RUM4293_00889, A0A0N7LNC1)
  7-carboxy-7-carbaguanine + NH4(+) + 2 ATP = 7-cyano-7-carbaguanine + 2 AMP + 2 diphosphate + 2 H(+) [RHEA:27982]
